MNEG_0421 targets
Monoraphidium neglectum, PlantRegMap

Product: hypothetical protein
Method: promoter scan with the factor's binding motif, no further support

Genes with the motif in their promoter (276):
MNEG_0045, MNEG_0128, MNEG_0143, MNEG_0184, MNEG_0185, MNEG_0192, MNEG_0230, MNEG_0232, MNEG_0293, MNEG_0322, MNEG_0336, MNEG_0355, MNEG_0542, MNEG_0577, MNEG_0600, MNEG_0601, MNEG_0650, MNEG_0799, MNEG_0842, MNEG_0870, MNEG_0897, MNEG_0938, MNEG_0941, MNEG_0942, MNEG_0987,
MNEG_10004, MNEG_1021, MNEG_1029, MNEG_10299, MNEG_1038, MNEG_10410, MNEG_1042, MNEG_1043, MNEG_10438, MNEG_10475, MNEG_10562, MNEG_10596, MNEG_10708, MNEG_10753, MNEG_10768, MNEG_10850, MNEG_10857, MNEG_10879, MNEG_10915, MNEG_10994, MNEG_11010, MNEG_11082, MNEG_1110, MNEG_11157, MNEG_11162,
MNEG_11483, MNEG_11486, MNEG_11508, MNEG_11548, MNEG_11831, MNEG_11841, MNEG_11863, MNEG_11864, MNEG_11871, MNEG_11893, MNEG_11962, MNEG_11974, MNEG_12002, MNEG_12006, MNEG_12058, MNEG_12084, MNEG_1210, MNEG_12109, MNEG_12136, MNEG_12173, MNEG_12178, MNEG_12244, MNEG_12318, MNEG_12346, MNEG_12378,
MNEG_12484, MNEG_12676, MNEG_1283, MNEG_12871, MNEG_12900, MNEG_1292, MNEG_12962, MNEG_1317, MNEG_13179, MNEG_13199, MNEG_13270, MNEG_13358, MNEG_13452, MNEG_1353, MNEG_13551, MNEG_13577, MNEG_1369, MNEG_13695, MNEG_1371, MNEG_13729, MNEG_13734, MNEG_13830, MNEG_13882, MNEG_13921, MNEG_13997,
MNEG_14116, MNEG_14208, MNEG_14233, MNEG_14545, MNEG_14613, MNEG_1484, MNEG_14902, MNEG_14962, MNEG_1502, MNEG_15215, MNEG_1525, MNEG_15256, MNEG_15271, MNEG_1536, MNEG_15401, MNEG_1557, MNEG_15672, MNEG_15736, MNEG_15782, MNEG_15939, MNEG_15985, MNEG_16044, MNEG_16126, MNEG_16141, MNEG_16239,
MNEG_16259, MNEG_16658, MNEG_16819, MNEG_1814, MNEG_1815, MNEG_1818, MNEG_1855, MNEG_1933, MNEG_2004, MNEG_2057, MNEG_2110, MNEG_2370, MNEG_2476, MNEG_2609, MNEG_2612, MNEG_2676, MNEG_2683, MNEG_2687, MNEG_2717, MNEG_2761, MNEG_2928, MNEG_3019, MNEG_3077, MNEG_3233, MNEG_3315,
MNEG_3357, MNEG_3363, MNEG_3426, MNEG_3562, MNEG_3624, MNEG_3679, MNEG_3705, MNEG_3706, MNEG_3726, MNEG_3763, MNEG_3803, MNEG_3881, MNEG_3952, MNEG_3955, MNEG_4043, MNEG_4058, MNEG_4135, MNEG_4144, MNEG_4176, MNEG_4177, MNEG_4244, MNEG_4257, MNEG_4276, MNEG_4325, MNEG_4382,
MNEG_4413, MNEG_4431, MNEG_4523, MNEG_4602, MNEG_4651, MNEG_4732, MNEG_4797, MNEG_4891, MNEG_4922, MNEG_4958, MNEG_5095, MNEG_5134, MNEG_5136, MNEG_5156, MNEG_5219, MNEG_5235, MNEG_5350, MNEG_5391, MNEG_5459, MNEG_5491, MNEG_5588, MNEG_5657, MNEG_5670, MNEG_5716, MNEG_5778,
MNEG_5783, MNEG_5790, MNEG_5886, MNEG_5940, MNEG_5942, MNEG_5988, MNEG_6016, MNEG_6027, MNEG_6059, MNEG_6062, MNEG_6138, MNEG_6168, MNEG_6367, MNEG_6422, MNEG_6445, MNEG_6545, MNEG_6609, MNEG_6708, MNEG_6721, MNEG_6761, MNEG_6767, MNEG_6768, MNEG_6774, MNEG_6775, MNEG_6796,
MNEG_6818, MNEG_6849, MNEG_6900, MNEG_6979, MNEG_7009, MNEG_7042, MNEG_7043, MNEG_7062, MNEG_7098, MNEG_7189, MNEG_7213, MNEG_7214, MNEG_7272, MNEG_7335, MNEG_7544, MNEG_7575, MNEG_7689, MNEG_7741, MNEG_7826, MNEG_7904, MNEG_7996, MNEG_8033, MNEG_8120, MNEG_8268, MNEG_8269,
MNEG_8293, MNEG_8305, MNEG_8306, MNEG_8332, MNEG_8349, MNEG_8353, MNEG_8381, MNEG_8477, MNEG_8498, MNEG_8623, MNEG_8640, MNEG_8650, MNEG_8768, MNEG_8816, MNEG_9057, MNEG_9128, MNEG_9134, MNEG_9284, MNEG_9494, MNEG_9495, MNEG_9646, MNEG_9687, MNEG_9734, MNEG_9902, MNEG_t16827,
MNEG_t16868
